Organism: Drosophila melanogaster

Inferred computationally, by protein orthology, from the curated human pathway; names of forms and residue numbers follow that pathway's proteins.

Steps, following the curated links (steps without a link are placed after those that make their inputs):

(1) 2 acetyl-CoA => acetoacetyl-CoA + CoA
2 Ac-CoA => H2O + ACA-CoA + CoA-SH
Takes place in: cytosol
Catalysed by: ACAT2 tetramer, acetyl-CoA C-acetyltransferase activity (EC 2.3.1.9)
Where:
  Ac-CoA = acetyl-CoA(4-)
  ACA-CoA = acetoacetyl-CoA(4-)
  CoA-SH = coenzyme A(4-)
  ACAT2 tetramer = complex of 4 ACAT2
References, PMID: 9380443, 7911016
Follows, from another pathway: ACLY tetramer transforms CIT to Ac-CoA
Leads to: step 2

(2) HMGCS1 condenses Ac-CoA and ACA-CoA to form bHMG-CoA
H2O + Ac-CoA + ACA-CoA => HMG-CoA + CoA-SH + H+
Takes place in: cytosol
Catalysed by: HMGCS1 (Hmgs), hydroxymethylglutaryl-CoA synthase activity (EC 2.3.3.10)
Where:
  HMG-CoA = (3S)-3-hydroxy-3-methylglutaryl-CoA(5-)
References, PMID: 7913309
Leads to: step 3

(3) HMGCR dimer reduces bHMG-CoA to MVA
2 NADPH + HMG-CoA + 2 H+ => MVA + 2 NADP+ + CoA-SH
Takes place in: cytosol
Catalysed by: HMGCR dimer [endoplasmic reticulum membrane], hydroxymethylglutaryl-CoA reductase (NADPH) activity (EC 1.1.1.34)
Where:
  MVA = (R)-mevalonate
  HMGCR dimer = complex of 2 HMGCR-1
References, PMID: 1967820, 10698924
Leads to: step 4

(4) Mevalonate is phosphorylated to mevalonate-5-phosphate
ATP + MVA => MVA5P + ADP + H+
Takes place in: cytosol
Catalysed by: MVK dimer, mevalonate kinase activity (EC 2.7.1.36)
Where:
  MVA5P = (R)-5-phosphonatomevalonate(3-)
  MVK dimer = complex of 2 MVK
References, PMID: 14730012, 1377680, 11111075
Leads to: step 5

(5) Mevalonate-5-phosphate is further phosphorylated
MVA5P + ATP => MVA5PP + ADP
Takes place in: cytosol
Catalysed by: PMVK, phosphomevalonate kinase activity (EC 2.7.4.2)
Where:
  MVA5PP = (R)-5-diphosphonatomevalonate(4-)
References, PMID: 16519518, 14729858
Leads to: step 6

(6) MVD decarboxylates MVA5PP to IPPP
ATP + MVA5PP => IPPP + ADP + Pi
Takes place in: cytosol
Catalysed by: MVD dimer, diphosphomevalonate decarboxylase activity (EC 4.1.1.33)
Where:
  IPPP = isopentenyl diphosphate(3-)
  MVD dimer = complex of 2 MVD
References, PMID: 8626466
Leads to: step 8, step 7, step 9, step 11, step 10
Leads on, in another pathway, to: DHDDS:NUS1 elongates E,E-FPP with (n)IPPP to form pPPP

(7) isopentenyl diphosphate => dimethylallyl diphosphate
IPPP => DMAPP
Takes place in: cytosol
Catalysed by: IDI1 or 2, isopentenyl-diphosphate delta-isomerase activity (EC 5.3.3.2)
Where:
  DMAPP = prenyl diphosphate(3-)
  IDI1 or 2 = complex of Mg2+, Idi
References, PMID: 8806705
Leads to: step 8, step 9

(8) GGPS1 hexamer transfers IPPP to DMAPP
DMAPP + IPPP => GPP + PPi
Takes place in: cytosol
Catalysed by: holo-GGPS1 hexamer, dimethylallyltranstransferase activity (EC 2.5.1.1)
Where:
  GPP = geranyl diphosphate(3-)
  holo-GGPS1 hexamer = complex of 6 GGPS1:3Mg2+
  GGPS1:3Mg2+ = complex of qm, 3 Mg2+
References, PMID: 10026212, 33246356, 9741684, 16684881
Leads to: step 11, step 10

(9) FDPS dimer transfers IPPP to DMAPP
DMAPP + IPPP => GPP + PPi
Takes place in: cytosol
Catalysed by: holo-FDPS dimer, dimethylallyltranstransferase activity (EC 2.5.1.1)
Where:
  holo-FDPS dimer = complex of 2 FDPS:3Mg2+
  FDPS:3Mg2+ = complex of 3 Mg2+, Fpps
References, PMID: 10026212, 33246356, 9741684, 16684881
Leads to: step 11, step 10

(10) FDPS dimer transfers IPPP to GPP
IPPP + GPP => FAPP + PPi
Takes place in: cytosol
Catalysed by: holo-FDPS dimer, (2E,6E)-farnesyl diphosphate synthase activity (EC 2.5.1.10)
Where:
  FAPP = 2-trans,6-trans-farnesyl diphosphate(3-)
References, PMID: 10026212, 9741684, 16684881

(11) GGPS1 hexamer transfers IPPP to GPP
IPPP + GPP => FAPP + PPi
Takes place in: cytosol
Catalysed by: holo-GGPS1 hexamer, (2E,6E)-farnesyl diphosphate synthase activity (EC 2.5.1.10)
References, PMID: 10026212, 9741684, 16684881

(12) HMGCR dimer binds statins
statins [cytosol] + HMGCR dimer [endoplasmic reticulum membrane] => HMGCR dimer:statins [endoplasmic reticulum membrane]
Where:
  statins = any of pravastatin, fluvastatin, lovastatin, ATV, simvastatin, cerivastatin, rosuvastatin, pitavastatin, meglutol
  pravastatin = pravastatin [Guide to Pharmacology:2953]
  fluvastatin = fluvastatin [Guide to Pharmacology:2951]
  lovastatin = lovastatin [Guide to Pharmacology:2739]
  ATV = atorvastatin [Guide to Pharmacology:2949]
  simvastatin = simvastatin [Guide to Pharmacology:2955]
  cerivastatin = cerivastatin [Guide to Pharmacology:2950]
  rosuvastatin = rosuvastatin [Guide to Pharmacology:2954]
  pitavastatin = pitavastatin [Guide to Pharmacology:3035]
  meglutol = meglutol [Guide to Pharmacology:2960]
  HMGCR dimer:statins = complex of statins, HMGCR dimer
References, PMID: 11349148, 32859023, 16128575, 12486413
Follows, from another pathway: SLCO1B1,1B3,2B1-3 transport ATV from extracelluar region to cytosol

(13) presqualene diphosphate + H2O => presqualene phosphate + phosphate + H(+)
H2O + PSDP => PSMP + Pi + H+
Takes place in: cytosol
Catalysed by: PLPP6 (CG31717) [plasma membrane], hydrolase activity (EC 3)
Where:
  PSDP = presqualene diphosphate(3-)
  PSMP = presqualene monophosphate(2-)
References, PMID: 16464866

(14) holo-FDPS dimer binds NBPs
NBPs + holo-FDPS dimer => holo-FDPS dimer:NBPs
Takes place in: cytosol
Where:
  NBPs = any of alendronate, ibandronic acid, pamidronic acid, risedronate, zoledronic acid, minodronic acid
  alendronate = alendronate [Guide to Pharmacology:3141]
  ibandronic acid = ibandronic acid [Guide to Pharmacology:3059]
  pamidronic acid = pamidronic acid [Guide to Pharmacology:7259]
  risedronate = risedronate [Guide to Pharmacology:3176]
  zoledronic acid = zoledronic acid [Guide to Pharmacology:3177]
  minodronic acid = minodronic acid [Guide to Pharmacology:3164]
  holo-FDPS dimer:NBPs = complex of NBPs, holo-FDPS dimer
References, PMID: 21420384, 18327899, 10620343, 20394422, 18937434, 11160603, 30650219

Participating genes (10): Acat2, CG31717, Fpps, Hmgcr, Hmgs, Idi, Mvd, Mvk, Pmvk, qm

These steps make up the pathway: Lanosterol biosynthesis
Reactome R-DME-9969896; GO: cholesterol biosynthetic process (GO:0006695)

Parent pathway: Cholesterol biosynthesis

References, PMID: 24211592, 26114596, 11792727